Ubiquitin mediated proteolysis - Danio aesculapii (panther danio)
KEGG pathway daes04120
Organism: Danio aesculapii (panther danio) (Eukaryotes > Animals > Fishes > Cypriniformes)
Projected from a reference pathway through KEGG orthologs, so not all of it need apply to this organism.
Only part of this genome's gene assignments is listed here.
Class: Genetic Information Processing > Folding, sorting and degradation

Protein ubiquitination plays an important role in eukaryotic cellular processes. It mainly functions as a signal for 26S proteasome dependent protein degradation. The addition of ubiquitin to proteins being degraded is performed by a reaction cascade consisting of three enzymes, named E1 (ubiquitin activating enzyme), E2 (ubiquitin conjugating enzyme), and E3 (ubiquitin ligase). Each E3 has specificity to its substrate, or proteins to be targeted by ubiquitination. Many E3s are discovered in eukaryotes and they are classified into four types: HECT type, U-box type, single RING-finger type, and multi-subunit RING-finger type. Multi-subunit RING-finger E3s are exemplified by cullin-Rbx E3s and APC/C. They consist of a RING-finger-containing subunit (RBX1 or RBX2) that functions to bind E2s, a scaffold-like cullin molecule, adaptor proteins, and a target recognizing subunit that binds substrates.

Genes
ube2r2 (130214529): ubiquitin-conjugating enzyme E2 R [K02207; EC 2.3.2.23]
cdc34a (130220222): ubiquitin-conjugating enzyme E2 R [K02207; EC 2.3.2.23]
cdc34b (130247983): ubiquitin-conjugating enzyme E2 R [K02207; EC 2.3.2.23]
uba52 (130214406): ubiquitin-large subunit ribosomal protein L40e [K02927]
rps27a (130230417): ubiquitin-small subunit ribosomal protein S27Ae [K02977]
skp1 (130215105): S-phase kinase-associated protein 1 [K03094]
uba1 (130216852): ubiquitin-activating enzyme E1 [K03178; EC 6.2.1.45]
cul1b (130218407): cullin 1 [K03347]
cul1a (130248186): cullin 1 [K03347]
anapc1 (130239314): anaphase-promoting complex subunit 1 [K03348]
anapc2 (130229565): anaphase-promoting complex subunit 2 [K03349]
cdc27 (130221046): anaphase-promoting complex subunit 3 [K03350]
anapc5 (130233355): anaphase-promoting complex subunit 5 [K03352]
cdc16 (130235162): anaphase-promoting complex subunit 6 [K03353]
anapc7 (130233787): anaphase-promoting complex subunit 7 [K03354]
anapc10 (130217666): anaphase-promoting complex subunit 10 [K03357]
anapc11 (130230719): anaphase-promoting complex subunit 11 [K03358]
cdc26 (130228639): anaphase-promoting complex subunit 12 [K03359]
fbxw11b (130235827): F-box and WD-40 domain protein 1/11 [K03362]
fbxw11a (130240804): F-box and WD-40 domain protein 1/11 [K03362]
cdc20 (130235649): cell division cycle 20, cofactor of APC complex [K03363]
rbx1 (130218653): E3 ubiquitin-protein ligase RBX1 [K03868; EC 2.3.2.32]
cul3b (130241573): cullin 3 [K03869]
cul3a (130247674): cullin 3 [K03869]
vhll (130223116): von Hippel-Lindau disease tumor supressor [K03871]
vhl (130230942): von Hippel-Lindau disease tumor supressor [K03871]
eloca (130218765): elongin-C [K03872]
elocb (130244442): elongin-C [K03872]
elob (130221239): elongin-B [K03873]
ube2l3b (130228917): ubiquitin-conjugating enzyme E2 L3 [K04552; EC 2.3.2.23]
ube2l3a (130235809): ubiquitin-conjugating enzyme E2 L3 [K04552; EC 2.3.2.23]
ube2j2 (130217109): ubiquitin-conjugating enzyme E2 J2 [K04554; EC 2.3.2.23]
ube2kb (130230691): ubiquitin-conjugating enzyme (huntingtin interacting protein 2) [K04649; EC 2.3.2.23]
ube2ka (130241111): ubiquitin-conjugating enzyme (huntingtin interacting protein 2) [K04649; EC 2.3.2.23]
socs1a (130218787): suppressor of cytokine signaling 1 [K04694]
socs1b (130220339): suppressor of cytokine signaling 1 [K04694]
socs3a (130221705): suppressor of cytokine signaling 3 [K04696]
socs3b (130238758): suppressor of cytokine signaling 3 [K04696]
pias1a (130232049): E3 SUMO-protein ligase PIAS1 [K04706; EC 2.3.2.-]
pias1b (130245611): E3 SUMO-protein ligase PIAS1 [K04706; EC 2.3.2.-]
cbl (130241469): E3 ubiquitin-protein ligase CBL [K04707; EC 2.3.2.27]
xiap (130241026): E3 ubiquitin-protein ligase XIAP [K04725; EC 2.3.2.27]
wwp2 (130219092): NEDD4-like E3 ubiquitin-protein ligase WWP2 [K05630; EC 2.3.2.26]
mdm2 (130222924): E3 ubiquitin-protein ligase Mdm2 [K06643; EC 2.3.2.27]
ube2d4 (130234323): ubiquitin-conjugating enzyme E2 D [K06689; EC 2.3.2.23]
ube2d1b (130238070): ubiquitin-conjugating enzyme E2 D [K06689; EC 2.3.2.23]
ube2d3 (130239382): ubiquitin-conjugating enzyme E2 D [K06689; EC 2.3.2.23]
ube2d2 (130240474): ubiquitin-conjugating enzyme E2 D [K06689; EC 2.3.2.23]
ube2d2l (130240519): ubiquitin-conjugating enzyme E2 D [K06689; EC 2.3.2.23]
ube2d1a (130244397): ubiquitin-conjugating enzyme E2 D [K06689; EC 2.3.2.23]
mid1 (130235402): midline 1 [K08285; EC 2.3.2.27]
130229420: ubiquitin B/C [K08770]
ubb (130229421): ubiquitin B/C [K08770]
ubc (130235870): ubiquitin B/C [K08770]
stub1 (130218739): STIP1 homology and U-box containing protein 1 [K09561; EC 2.3.2.27]
rchy1 (130228407): RING finger and CHY zinc finger domain-containing protein 1 [K10144; EC 2.3.2.27]
fbxw7 (130230506): F-box and WD-40 domain protein 7 [K10260]
fbxw8 (130228888): F-box and WD-40 domain protein 8 [K10264]
ube2g1b (130214439): ubiquitin-conjugating enzyme E2 G1 [K10575; EC 2.3.2.23]
130228510: ubiquitin-conjugating enzyme E2 G1 [K10575; EC 2.3.2.23]
130229243: ubiquitin-conjugating enzyme E2 G1 [K10575; EC 2.3.2.23]
ube2h (130223066): ubiquitin-conjugating enzyme E2 H [K10576; EC 2.3.2.23]
ube2ib (130218673): ubiquitin-conjugating enzyme E2 I [K10577]
ube2ia (130221667): ubiquitin-conjugating enzyme E2 I [K10577]
ube2nb (130223419): ubiquitin-conjugating enzyme E2 N [K10580; EC 2.3.2.23]
ube2na (130245541): ubiquitin-conjugating enzyme E2 N [K10580; EC 2.3.2.23]
ube2z (130221069): ubiquitin-conjugating enzyme E2 Z [K10585; EC 2.3.2.23]
birc6 (130244210): baculoviral IAP repeat-containing protein 6 (apollon) [K10586; EC 2.3.2.23]
ube3b (130228978): ubiquitin-protein ligase E3 B [K10588; EC 2.3.2.26]
ube3c (130232173): ubiquitin-protein ligase E3 C [K10589; EC 2.3.2.26]
trip12 (130245955): E3 ubiquitin-protein ligase TRIP12 [K10590; EC 2.3.2.26]
ubr5 (130243421): E3 ubiquitin-protein ligase EDD1 [K10593; EC 2.3.2.26]
herc2 (130230867): E3 ubiquitin-protein ligase HERC2 [K10595; EC 2.3.2.26]
ube4b (130216977): ubiquitin conjugation factor E4 B [K10597; EC 2.3.2.27]
prpf19 (130241049): pre-mRNA-processing factor 19 [K10599; EC 2.3.2.27]
syvn1 (130240830): E3 ubiquitin-protein ligase synoviolin [K10601; EC 2.3.2.27]
aire (130235911): autoimmune regulator [K10603]
130239288: E3 ubiquitin-protein ligase FANCL [K10606; EC 2.3.2.27]
trim32 (130229857): tripartite motif-containing protein 32 [K10607; EC 2.3.2.27]
trim37 (130236019): tripartite motif-containing protein 37 [K10608; EC 2.3.2.27]
cul4a (130233931): cullin 4 [K10609]
cul4b (130240456): cullin 4 [K10609]
ddb1 (130235909): DNA damage-binding protein 1 [K10610]
uba3 (130237625): NEDD8-activating enzyme E1 [K10686; EC 6.2.1.64]
anapc13 (130214772): anaphase-promoting complex subunit 13 [K12456]
nedd4l (130215171): E3 ubiquitin-protein ligase NEDD4-like [K13305; EC 2.3.2.26]
birc2 (130214928): baculoviral IAP repeat-containing protein 2/3 [K16060]
birc7 (130217412): baculoviral IAP repeat-containing protein 7/8 [K16061]
pias2 (130229445): E3 SUMO-protein ligase PIAS2 [K16063; EC 2.3.2.-]
pias4a (130215924): E3 SUMO-protein ligase PIAS4 [K16065; EC 2.3.2.27]
anapc15 (130242466): anaphase-promoting complex subunit 15 [K25228]
anapc16 (130238420): anaphase-promoting complex subunit 16 [K25229]
